L-histidine biosynthesis in Loktanella salsilacus

Class: Amino-acid biosynthesis. Proteins placed by automatic annotation (unreviewed entries).

Sub-pathway: L-histidine from 5-phospho-alpha-D-ribose 1-diphosphate
Step 1 of 9: ATP phosphoribosyltransferase (EC 2.4.2.17). Genes: SAMN04488004_11662 (A0A1I4H850)
  1-(5-phospho-beta-D-ribosyl)-ATP + diphosphate = 5-phospho-alpha-D-ribose 1-diphosphate + ATP [RHEA:18473]
Step 2 of 9: phosphoribosyl-ATP diphosphatase (EC 3.6.1.31). Genes: hisE (SAMN04488004_101277, A0A1I4C1N7)
  1-(5-phospho-beta-D-ribosyl)-ATP + H2O = 1-(5-phospho-beta-D-ribosyl)-5'-AMP + diphosphate + H(+) [RHEA:22828]
Step 3 of 9: phosphoribosyl-AMP cyclohydrolase (EC 3.5.4.19); phosphoribosyl-ATP diphosphatase (EC 3.6.1.31). Genes: hisI (SAMN04488004_12339, A0A1I4I789)
  1-(5-phospho-beta-D-ribosyl)-5'-AMP + H2O = 1-(5-phospho-beta-D-ribosyl)-5-[(5-phospho-beta-D-ribosylamino)methylideneamino]imidazole-4-carboxamide [RHEA:20049]
  1-(5-phospho-beta-D-ribosyl)-ATP + H2O = 1-(5-phospho-beta-D-ribosyl)-5'-AMP + diphosphate + H(+) [RHEA:22828]
Step 4 of 9: 1-(5-phosphoribosyl)-5-[(5-phosphoribosylamino)methylideneamino]imidazole-4-carboxamide isomerase (EC 5.3.1.16). Genes: hisA (SAMN04488004_101274, A0A1I4C1H0)
  1-(5-phospho-beta-D-ribosyl)-5-[(5-phospho-beta-D-ribosylamino)methylideneamino]imidazole-4-carboxamide = 5-[(5-phospho-1-deoxy-D-ribulos-1-ylimino)methylamino]-1-(5-phospho-beta-D-ribosyl)imidazole-4-carboxamide [RHEA:15469]
Step 5 of 9: imidazole glycerol-phosphate synthase (EC 4.3.2.10). Genes: hisF (SAMN04488004_101276, A0A1I4BZK8)
  5-[(5-phospho-1-deoxy-D-ribulos-1-ylimino)methylamino]-1-(5-phospho-beta-D-ribosyl)imidazole-4-carboxamide + L-glutamine = D-erythro-1-(imidazol-4-yl)glycerol 3-phosphate + 5-amino-1-(5-phospho-beta-D-ribosyl)imidazole-4-carboxamide + L-glutamate + H(+) [RHEA:24793]
Step 5 of 9: imidazole glycerol-phosphate synthase (EC 4.3.2.10); glutaminase (EC 3.5.1.2). Genes: hisH (SAMN04488004_101270, A0A1I4C023)
  5-[(5-phospho-1-deoxy-D-ribulos-1-ylimino)methylamino]-1-(5-phospho-beta-D-ribosyl)imidazole-4-carboxamide + L-glutamine = D-erythro-1-(imidazol-4-yl)glycerol 3-phosphate + 5-amino-1-(5-phospho-beta-D-ribosyl)imidazole-4-carboxamide + L-glutamate + H(+) [RHEA:24793]
  L-glutamine + H2O = L-glutamate + NH4(+) [RHEA:15889]
Step 6 of 9: imidazoleglycerol-phosphate dehydratase (EC 4.2.1.19). Genes: hisB (SAMN04488004_101269, A0A1I4BZH2)
  D-erythro-1-(imidazol-4-yl)glycerol 3-phosphate = 3-(imidazol-4-yl)-2-oxopropyl phosphate + H2O [RHEA:11040]
Step 7 of 9: histidinol-phosphate transaminase (EC 2.6.1.9). Genes: hisC (SAMN04488004_10388, A0A1I4D022)
  L-histidinol phosphate + 2-oxoglutarate = 3-(imidazol-4-yl)-2-oxopropyl phosphate + L-glutamate [RHEA:23744]
Step 9 of 9: histidinol dehydrogenase (EC 1.1.1.23). Genes: hisD (SAMN04488004_12235, A0A1I4I488)
  L-histidinol + 2 NAD(+) + H2O = L-histidine + 2 NADH + 3 H(+) [RHEA:20641]
